D-glycero-D-manno-heptose 7-phosphate biosynthesis in Gallaecimonas pentaromativorans

Class: Carbohydrate biosynthesis. Proteins placed by automatic annotation (unreviewed entries).

Sub-pathway: D-glycero-alpha-D-manno-heptose 7-phosphate and D-glycero-beta-D-manno-heptose 7-phosphate from sedoheptulose 7-phosphate
Step 1 of 1: D-sedoheptulose-7-phosphate isomerase (EC 5.3.1.28). Genes: gmhA (EDC28_102339, A0A3N1PDD4)
  2 D-sedoheptulose 7-phosphate = D-glycero-alpha-D-manno-heptose 7-phosphate + D-glycero-beta-D-manno-heptose 7-phosphate [RHEA:27489]
